DCAR_012904 targets
Daucus carota, PlantRegMap

Method: promoter scan with the factor's binding motif, no further support

Genes with the motif in their promoter (377):
DCAR_025432, DCAR_003190, DCAR_010804, DCAR_024941, DCAR_003094, DCAR_008151, DCAR_012533, DCAR_012807, DCAR_017940, DCAR_021897, DCAR_027785, DCAR_015507, DCAR_030608, DCAR_013734, DCAR_004525, DCAR_026434, DCAR_009279, DCAR_013725, DCAR_011909, DCAR_025006, DCAR_005462, DCAR_012224, DCAR_016868, DCAR_001208, DCAR_016391,
DCAR_023318, DCAR_001587, DCAR_002164, DCAR_017203, DCAR_012035, DCAR_028702, DCAR_014966, DCAR_008205, DCAR_028732, DCAR_025834, DCAR_001955, DCAR_017068, DCAR_020591, DCAR_028736, DCAR_001772, DCAR_025328, DCAR_001859, DCAR_021792, DCAR_014976, DCAR_019374, DCAR_008381, DCAR_006859, DCAR_019489, DCAR_025293, DCAR_008547,
DCAR_015301, DCAR_026068, DCAR_016402, DCAR_030300, DCAR_018185, DCAR_014235, DCAR_004196, DCAR_021307, DCAR_004346, DCAR_001460, DCAR_003387, DCAR_010586, DCAR_021454, DCAR_018340, DCAR_006827, DCAR_001858, DCAR_019169, DCAR_030788, DCAR_003125, DCAR_025728, DCAR_020717, DCAR_010851, DCAR_005030, DCAR_007096, DCAR_001538,
DCAR_029541, DCAR_007913, DCAR_032481, DCAR_028528, DCAR_022461, DCAR_022640, DCAR_018551, DCAR_015540, DCAR_000896, DCAR_001729, DCAR_000244, DCAR_027369, DCAR_028512, DCAR_026256, DCAR_030043, DCAR_016387, DCAR_013152, DCAR_021395, DCAR_005706, DCAR_002251, DCAR_016031, DCAR_005756, DCAR_020966, DCAR_009617, DCAR_004917,
DCAR_023655, DCAR_014474, DCAR_029103, DCAR_027133, DCAR_001573, DCAR_005502, DCAR_020848, DCAR_028840, DCAR_009483, DCAR_005238, DCAR_020418, DCAR_025945, DCAR_018817, DCAR_023421, DCAR_007044, DCAR_014347, DCAR_000470, DCAR_025041, DCAR_019651, DCAR_002906, DCAR_028786, DCAR_027314, DCAR_027677, DCAR_028103, DCAR_029613,
DCAR_023245, DCAR_006826, DCAR_027694, DCAR_013171, DCAR_031798, DCAR_002880, DCAR_009293, DCAR_021895, DCAR_002323, DCAR_011177, DCAR_009052, DCAR_002211, DCAR_018075, DCAR_028143, DCAR_001505, DCAR_021270, DCAR_031673, DCAR_014910, DCAR_011155, DCAR_013575, DCAR_004267, DCAR_029381, DCAR_031708, DCAR_004950, DCAR_008044,
DCAR_013851, DCAR_006080, DCAR_014713, DCAR_027809, DCAR_021737, DCAR_015322, DCAR_014312, DCAR_010966, DCAR_002249, DCAR_026516, DCAR_025985, DCAR_031662, DCAR_017078, DCAR_020805, DCAR_008207, DCAR_002085, DCAR_016728, DCAR_025986, DCAR_006677, DCAR_001959, DCAR_019134, DCAR_009972, DCAR_012593, DCAR_008685, DCAR_014844,
DCAR_010767, DCAR_026621, DCAR_028404, DCAR_025112, DCAR_031586, DCAR_011667, DCAR_032299, DCAR_031440, DCAR_021139, DCAR_014307, DCAR_030375, DCAR_002904, DCAR_014840, DCAR_007013, DCAR_028778, DCAR_004768, DCAR_024042, DCAR_003471, DCAR_010233, DCAR_008175, DCAR_007233, DCAR_024751, DCAR_000725, DCAR_009603, DCAR_007796,
DCAR_027706, DCAR_019850, DCAR_020716, DCAR_029924, DCAR_023871, DCAR_012591, DCAR_008020, DCAR_022278, DCAR_013418, DCAR_029097, DCAR_030167, DCAR_003528, DCAR_023610, DCAR_000378, DCAR_030488, DCAR_028361, DCAR_011290, DCAR_007694, DCAR_008721, DCAR_022493, DCAR_030835, DCAR_019075, DCAR_028459, DCAR_027947, DCAR_017634,
DCAR_017055, DCAR_015713, DCAR_007472, DCAR_015426, DCAR_002542, DCAR_008013, DCAR_032490, DCAR_004048, DCAR_004971, DCAR_032539, DCAR_003277, DCAR_002321, DCAR_029877, DCAR_002301, DCAR_024814, DCAR_018561, DCAR_022676, DCAR_020710, DCAR_018600, DCAR_026431, DCAR_008187, DCAR_027614, DCAR_004741, DCAR_023894, DCAR_012703,
DCAR_027253, DCAR_007456, DCAR_005726, DCAR_001072, DCAR_017840, DCAR_007486, DCAR_017176, DCAR_026106, DCAR_029555, DCAR_025655, DCAR_014174, DCAR_023653, DCAR_017719, DCAR_018025, DCAR_030376, DCAR_015312, DCAR_030343, DCAR_024927, DCAR_006408, DCAR_019183, DCAR_020015, DCAR_010572, DCAR_032172, DCAR_011116, DCAR_002355,
DCAR_005067, DCAR_011063, DCAR_024521, DCAR_015766, DCAR_021257, DCAR_027644, DCAR_003559, DCAR_012671, DCAR_009822, DCAR_028241, DCAR_018772, DCAR_003333, DCAR_006358, DCAR_010580, DCAR_015771, DCAR_001317, DCAR_018434, DCAR_030078, DCAR_011994, DCAR_018938, DCAR_027980, DCAR_026439, DCAR_007597, DCAR_022517, DCAR_002521,
DCAR_027960, DCAR_008436, DCAR_030012, DCAR_023460, DCAR_031472, DCAR_005676, DCAR_000705, DCAR_030461, DCAR_001507, DCAR_024724, DCAR_024869, DCAR_031940, DCAR_007228, DCAR_015090, DCAR_026572, DCAR_009321, DCAR_016827, DCAR_002750, DCAR_012596, DCAR_028266, DCAR_031070, DCAR_003639, DCAR_018423, DCAR_000620, DCAR_001700,
DCAR_007165, DCAR_024605, DCAR_019375, DCAR_014039, DCAR_003911, DCAR_008457, DCAR_022255, DCAR_017590, DCAR_016137, DCAR_010707, DCAR_021425, DCAR_012375, DCAR_022172, DCAR_030182, DCAR_031590, DCAR_005803, DCAR_002153, DCAR_017663, DCAR_002058, DCAR_023885, DCAR_016013, DCAR_007612, DCAR_012523, DCAR_008060, DCAR_014920,
DCAR_011412, DCAR_015215, DCAR_013952, DCAR_030189, DCAR_026557, DCAR_025592, DCAR_012881, DCAR_004767, DCAR_006012, DCAR_012570, DCAR_012567, DCAR_026777, DCAR_013469, DCAR_022014, DCAR_006437, DCAR_004474, DCAR_015718, DCAR_028491, DCAR_009874, DCAR_001754, DCAR_027201, DCAR_008117, DCAR_003086, DCAR_027447, DCAR_018741,
DCAR_025382, DCAR_024162
